MapMan bin: Redox homeostasis > ascorbate-based redox regulation > ascorbate metabolism > L-gulose and D-gluconorate biosynthesis pathways > L-gulono-1,4-lactone oxidase (GULLO)
Species: Glycine max
Database: MapMan bin assignment (MapMan store resource 533)
Identifier: 10.5.8.2.1
Parent bin: Redox homeostasis > ascorbate-based redox regulation > ascorbate metabolism > L-gulose and D-gluconorate biosynthesis pathways

Genes assigned to this bin (8):
- LOC100789425 (probable L-gulonolactone oxidase 6)
- LOC100790483 (probable L-gulonolactone oxidase 6)
- LOC100801515 (probable L-gulonolactone oxidase 6)
- LOC100778616 (L-gulonolactone oxidase 3)
- LOC100791439 (probable L-gulonolactone oxidase 6)
- LOC100799814 (probable L-gulonolactone oxidase 6)
- LOC100806810 (probable L-gulonolactone oxidase 4)
- LOC100787286 (probable L-gulonolactone oxidase 4)
